MapMan bin: Protein homeostasis > ubiquitin-proteasome system > membrane-associated protein degradation > ER-associated protein degradation (ERAD) > substrate processing > deglycosylating peptide:N-glycanase (PNG1)
Species: Schrenkiella parvula
Database: MapMan bin assignment (PLAZA 5.0)
Identifier: 19.2.4.2.3.4
Parent bin: Protein homeostasis > ubiquitin-proteasome system > membrane-associated protein degradation > ER-associated protein degradation (ERAD) > substrate processing

Genes assigned to this bin (1):
- Sp2g19870
